Heme O biosynthesis in Mycolicibacterium tusciae

Class: Porphyrin-containing compound metabolism. Proteins placed by automatic annotation (unreviewed entries).

Sub-pathway: heme O from protoheme
Step 1 of 1: heme o synthase (EC 2.5.1.141). Genes: ctaB (BST47_01485, A0A1X0K388)
  heme b + (2E,6E)-farnesyl diphosphate + H2O = Fe(II)-heme o + diphosphate [RHEA:28070]
